Others in Bacillus subtilis subsp spizizenii ATCC 6633
Subsystem of AGORA2 Bacillus subtilis subsp spizizenii ATCC 6633, a genome-scale metabolic model of Bacillus subtilis subsp spizizenii ATCC 6633, version 2.01. It holds 3 reactions and 3 genes.

1. NG,NG-Dimethyl-L-arginine dimethylamidohydrolase, EC 3.5.3.18
   NG,NG-Dimethyl-L-arginine + Water ⇌ L-citrulline + Dimethylamine  (cytosol)
   Genes: BSU6633_RS18985

2. NADPH protein-disulfide oxidoreductase
   Nicotinamide adenine dinucleotide phosphate + Protein dithiol ⇌ proton + Nicotinamide adenine dinucleotide phosphate - reduced + Protein disulfide  (cytosol)
   Genes: BSU6633_RS13995

3. Peptide-methionine thioredoxin-disulfide S-oxidoreductase
   Water + Peptide-L-methionine + Oxidized thioredoxin ⇌ Peptide-L-methionine (R)-S-oxide + Reduced thioredoxin  (cytosol)
   Genes: BSU6633_RS19715

Genes: BSU6633_RS18985, BSU6633_RS13995, BSU6633_RS19715